Pathway: Bacterial chemotaxis - Nonomuraea coxensis
KEGG pathway ncx02030
Organism: Nonomuraea coxensis (Prokaryotes > Bacteria > Actinomycetota > Nonomuraea)
The steps and any description are KEGG's general ones. This genome's genes are matched to them by orthology.
Class: Cellular Processes > Cell motility

Interactions and regulation (reference wiring, genes placed by orthology)
* D-Ribose activates rbsB1 group (rbsB1, rbsB2, ytfQ2, rbsB3, Nocox_25090 [rbsB]).

Genes
* rbsB1 (Nocox_22660): D-ribose-binding periplasmic protein precursor [K10439]
* Nocox_25090: D-ribose transporter subunit RbsB [K10439]
* rbsB2 (Nocox_35585): D-ribose-binding periplasmic protein precursor [K10439]
* ytfQ2 (Nocox_35735): ABC transporter periplasmic-binding protein YtfQ precursor [K10439]
* rbsB3 (Nocox_39770): D-ribose-binding periplasmic protein precursor [K10439]
* cheR (Nocox_40585): Chemotaxis protein methyltransferase [K00575, K13924; EC 2.1.1.80, 2.1.1.80, 3.1.1.61]
